One subsystem of EMBL GEMs Chitinophaga terrae Kim and Jung 2007 DSM 23920, a genome-scale metabolic model of Chitinophaga terrae Kim and Jung 2007 DSM 23920: 7 reactions and 10 genes.
The model file names no subsystems; reactions are grouped by the subsystem or pathway that their identifiers have in BiGG, VMH, KEGG or MetaCyc, so a group may be only a fragment of its pathway.

1. Glutaminase, EC 6.3.5.5
   L-Glutamine + H2O → L-Glutamate + Ammonium  (periplasm)
   Genes: WP_089757967.1 or WP_089762594.1

2. Glutamine synthetase, EC 6.3.1.2
   ATP + L-Glutamate + Ammonium → ADP + L-Glutamine + H+ + Phosphate  (cytosol)
   Genes: WP_089760240.1

3. Glutaminase, EC 6.3.5.5
   L-Glutamine + H2O → L-Glutamate + Ammonium  (cytosol)
   Genes: WP_089757967.1 or WP_089762982.1 or WP_089766082.1

4. Glutamate Decarboxylase, EC 4.1.1.15
   L-Glutamate + H+ → 4-Aminobutanoate + CO2  (cytosol)
   Genes: WP_089757596.1 or WP_089766087.1

5. Glutamate dehydrogenase  NAD, EC 1.4.1.4
   L-Glutamate + H2O + NAD+ → 2-Oxoglutarate + H+ + NADH + Ammonium  (cytosol)
   Genes: WP_089764348.1

6. Glutamate dehydrogenase (NADP), EC 1.4.1.4
   L-Glutamate + H2O + NADP+ ⇌ 2-Oxoglutarate + H+ + NADPH + Ammonium  (cytosol)
   Genes: WP_089764348.1

7. Glutamate synthase (NADPH), EC 1.4.1.13
   2-Oxoglutarate + L-Glutamine + H+ + NADPH → 2 L-Glutamate + NADP+  (cytosol)
   Genes: WP_089763285.1 and WP_089763286.1

Genes: WP_089760240.1, WP_089757596.1, WP_089766087.1, WP_089764348.1, WP_089757967.1, WP_089762982.1, WP_089766082.1, WP_089762594.1, WP_089763285.1, WP_089763286.1

Subsystem: Glutamate metabolism